# Protein homeostasis > ubiquitin-proteasome system > ubiquitin-fold protein conjugation > SUMO conjugation (sumoylation) > ubiquitin-fold protein (SUMO)

Organism: Prasinoderma coloniale
Source: MapMan bin assignment (PLAZA 5.0)

Genes assigned to this bin (1):
- PRCOL_00005213

Identifier: 19.2.2.2.1
Parent bin: Protein homeostasis > ubiquitin-proteasome system > ubiquitin-fold protein conjugation > SUMO conjugation (sumoylation)
